L-glutamate degradation I

Organism: Solanum melongena
Source: EggplantCyc enzyme list, placed on PMN pathways by enzyme name (computationally predicted pathway/genome database)

Reaction steps:
1. L-glutamate + H2O + NAD+ => 2-oxoglutarate + ammonium + NADH + H+ (EC 1.4.1.2; GLUTAMATE-DEHYDROGENASE-RXN)
   enzyme: NAD-dependent glutamate dehydrogenase, encoded by SME2.5_00169.1_G00003.1, SME2.5_00188.1_G00002.1

Genes (2): SME2.5_00169.1_G00003.1, SME2.5_00188.1_G00002.1

Identifier: GLUTAMATE-DEG1-PWY
Synonyms: GDH shunt
Pathway class: L-glutamate Degradation
Evidence in the reference record: computational

Summary (from the reference record of this pathway):
Plants have evolved to capture available carbon and nitrogen and to maintain the balance of the two to meet different needs of cells for carbon and nitrogen compounds. The ammonia assimilation cycle, involving glutamine synthetase and glutamate synthase, and the glutamate dehydrogenase shunt (GDH shunt) play important roles in the maintenance of carbon and nitrogen balance. The former stores extra nitrogen in the form of glutamate, the latter returns carbons in the amino acid back to carbon metabolism. Under severe carbon shortage conditions, glutamate is converted to 2-oxoglutarate via the GDH shunt. 2-oxoglutarate then enters the TCA cycle and carbon metabolism. Plants lacking the capability of operating the GDH shunt, such as the glutamate dehydrogenase null mutants, have inhibited growth, especially under stress when carbon metabolism is in intense demand[PMID 8643469]. The GDH shunt is also thought to provide a means in maintaining the internal glutamate concentration which was shown remarkably constant in Arabidopsis leaves. The only enzyme involved in the GDH shunt, glutamate dehydrogenase, is NADH-dependent and is located in the mitochondria.
